Redox Metabolism in Nocardia niwae NBRC 108934 DSM 45340
Subsystem of EMBL GEMs Nocardia niwae NBRC 108934 DSM 45340, a genome-scale metabolic model of Nocardia niwae NBRC 108934 DSM 45340. It holds 7 reactions and 11 genes.
The model file names no subsystems; reactions are grouped by the subsystem or pathway that their identifiers have in BiGG, VMH, KEGG or MetaCyc, so a group may be only a fragment of its pathway.

1. BMNMSHS
   Mycothiol (reduced) + Bimane -> 2 H+ + Bimane conjugated mycothiol (mtb)  (cytosol)

2. Cys-1D-myo-inositol 2-deoxy-D-glucopyranoside synthase (CIGAMS)
   ATP + L-Cysteine + 1D-myo-inositol 2-deoxy-D-glucopyranoside -> AMP + 2 H+ + Diphosphate + Cys-1D-myo-inositol 2-deoxy-D-glucopyranoside  (cytosol)
   Genes: WP_063020583.1

3. CYTBD2
   2 H+ [cytosol] + Menaquinol 8 [cytosol] + 0.5 O2 [cytosol] -> H2O [cytosol] + Menaquinone 8 [cytosol] + 2 H+ [extracellular space]
   Genes: WP_063023283.1 and WP_063023286.1 and WP_063023288.1 and WP_084489344.1

4. Peroxidase (multiple substrates) (PRDX), EC 1.11.1.7
   Hydrogen peroxide + Methanol -> Formaldehyde + 2 H2O  (cytosol)
   Genes: WP_063022792.1

5. Aldehyde dehydrogenase  formaldehyde  NAD (ALDD1), EC 1.2.1.46
   Formaldehyde + H2O + NAD+ -> Formate + 2 H+ + NADH  (cytosol)
   Genes: WP_063016585.1 or WP_063017424.1 or WP_063019888.1 or WP_063019930.1

6. FORMCOAL
   ATP + CoA + Formate -> AMP + Formyl-CoA + Diphosphate  (cytosol)

7. Formyl coa hydrolase (FCOAH2), EC 3.1.2.10
   Formyl-CoA + H2O -> CoA + Formate + H+  (cytosol)
   Genes: WP_063020996.1

Genes: WP_063016585.1, WP_063017424.1, WP_063019888.1, WP_063019930.1, WP_063020583.1, WP_063023283.1, WP_063023286.1, WP_063023288.1, WP_084489344.1, WP_063020996.1, WP_063022792.1